Selenocompound metabolism - Panulirus ornatus (ornate spiny lobster)
KEGG pathway porn00450
Organism: Panulirus ornatus (ornate spiny lobster) (Eukaryotes > Animals > other Arthropods > Crustaceans)
Genes are placed on KEGG's reference pathway by orthology. The organism may not use every step.
Only part of this genome's gene assignments is listed here.
Class: Metabolism > Metabolism of other amino acids

[Reactions]
L-Selenocysteine => L-Alanine + Hydrogen selenide. L-Selenocysteine + Reduced acceptor <=> Hydrogen selenide + L-Alanine + Acceptor (R03599, EC 4.4.1.16). Catalysed by selenocysteine lyase: 139766208.
Hydrogen selenide => Selenophosphoric acid. ATP + Hydrogen selenide + H2O <=> AMP + Selenophosphoric acid + Orthophosphate (R03595, EC 2.7.9.3). Catalysed by selenide, water dikinase: Sps1 (139759637).
O-Phosphoseryl-tRNA(Sec) + Selenophosphoric acid => L-Selenocysteinyl-tRNA(Sec). O-Phosphoseryl-tRNA(Sec) + Selenophosphoric acid + H2O <=> L-Selenocysteinyl-tRNA(Sec) + 2 Orthophosphate (R08224, EC 2.9.1.2). Catalysed by O-phospho-L-seryl-tRNASec:L-selenocysteinyl-tRNA synthase: SecS (139765580).
Selenate => Adenylyl selenate. ATP + Selenate <=> Diphosphate + Adenylyl selenate (R04929, EC 2.7.7.4). Catalysed by 3'-phosphoadenosine 5'-phosphosulfate synthase: Papss (139746474).
Se-Methyl-L-selenocysteine => Methaneselenol. Se-Methyl-L-selenocysteine + H2O <=> Pyruvate + Ammonia + Methaneselenol (R09366, EC 4.4.1.1, 4.4.1.13). Catalysed by kynurenine---oxoglutarate transaminase / cysteine-S-conjugate beta-lyase / glutamine---phenylpyruvate transaminase: Kyat (139747952); cystathionine gamma-lyase: 139762482.
Se-Methyl-L-selenocysteine => Methylselenopyruvate. Se-Methyl-L-selenocysteine + 4-Methylthio-2-oxobutanoic acid <=> Methylselenopyruvate + L-Methionine (R09373, EC 2.6.1.-). Catalysed by kynurenine---oxoglutarate transaminase / cysteine-S-conjugate beta-lyase / glutamine---phenylpyruvate transaminase: Kyat.
L-Selenocystathionine => Selenohomocysteine. L-Selenocystathionine + H2O <=> Selenohomocysteine + Ammonia + Pyruvate (R04941, EC 4.4.1.13). Catalysed by kynurenine---oxoglutarate transaminase / cysteine-S-conjugate beta-lyase / glutamine---phenylpyruvate transaminase: Kyat.
Selenohomocysteine => L-Selenomethionine. Selenohomocysteine + 5-Methyltetrahydropteroyltri-L-glutamate <=> L-Selenomethionine + Tetrahydropteroyltri-L-glutamate (R09365, EC 2.1.1.13). Catalysed by 5-methyltetrahydrofolate--homocysteine methyltransferase: 139747542.
L-Selenomethionine => Methaneselenol. L-Selenomethionine + H2O <=> Methaneselenol + Ammonia + 2-Oxobutanoate (R04770, EC 4.4.1.1). Catalysed by cystathionine gamma-lyase: 139762482.
L-Selenomethionine => Selenomethionyl-tRNA(Met). ATP + L-Selenomethionine + tRNA(Met) <=> AMP + Diphosphate + Selenomethionyl-tRNA(Met) (R04773, EC 6.1.1.10). Catalysed by methionyl-tRNA synthetase: 139762766, MetRS-m (139765702).
Selenite => Hydrogen selenide. Hydrogen selenide + 3 NADP+ + 3 H2O <=> Selenite + 3 NADPH + 5 H+ (R03596, EC 1.8.1.9). Catalysed by thioredoxin reductase (NADPH): Trxr1 (139746585).
L-Seryl-tRNA(Sec) => O-Phosphoseryl-tRNA(Sec). L-Seryl-tRNA(Sec) + ATP <=> O-Phosphoseryl-tRNA(Sec) + ADP (R08223, EC 2.7.1.164). Catalysed by O-phosphoseryl-tRNA(Sec) kinase: Pstk (139755440).
Methylselenic acid => Methaneselenol. 2 NADPH + 2 H+ + Methylselenic acid <=> 2 NADP+ + 2 H2O + Methaneselenol (R09372, EC 1.8.1.9). Catalysed by thioredoxin reductase (NADPH): Trxr1.
